Organism: Zobellella denitrificans F13-1, genome GCF_002407485.1 (Gammaproteobacteria); 3 of 3 orthologous groups of one pathway present.

- LipA, Lipoate synthase (COG0320; EC 2.8.1.8): AN401_RS13875 (WP_094039790.1, 321 aa)
- LipB, Lipoate-protein ligase B (COG0321; EC 2.3.1.181): AN401_RS13870 (WP_094039789.1, 217 aa)
- LplA, Lipoate-protein ligase A (COG0095; EC 6.3.1.20): AN401_RS09325 (WP_096779169.1, 246 aa)

Pathway or system: Lipoate biosynthesis.
